One subsystem of KBase model GCF_000262715.1, a genome-scale metabolic model of Blattabacterium sp. (Blaberus giganteus): 4 reactions and 2 genes.
The model file names no subsystems; reactions are grouped by the subsystem or pathway that their identifiers have in BiGG, VMH, KEGG or MetaCyc, so a group may be only a fragment of its pathway.

1. dTTP:alpha-D-glucose-1-phosphate thymidylyltransferase, EC 2.7.7.24
   Glucose-1-phosphate + TTP <-> PPi + dTDPglucose  (cytosol)
   Genes: BGIGA_RS02560 and BGIGA_RS00175
   KEGG R02328

2. dTDPglucose 4,6-hydro-lyase, EC 4.2.1.46
   dTDPglucose -> H2O + dTDP-4-oxo-6-deoxy-D-glucose  (cytosol)
   KEGG R06513

3. dTDP-4-dehydro-6-deoxy-D-glucose 3,5-epimerase, EC 5.1.3.13
   dTDP-4-oxo-6-deoxy-D-glucose -> dTDP-4-oxo-L-rhamnose  (cytosol)
   KEGG R06514

4. dTDP-6-deoxy-L-mannose:NADP+ 4-oxidoreductase, EC 1.1.1.133
   NADPH + H+ + dTDP-4-oxo-L-rhamnose -> NADP + dTDP-rhamnose  (cytosol)
   KEGG R02777

Genes: BGIGA_RS02560, BGIGA_RS00175

Subsystem: Streptomycin biosynthesis